Organism: Aurantiacibacter gangjinensis JCM 15420, genome GCF_001886695.1 (Alphaproteobacteria); 6 of 8 orthologous groups of one pathway present.

- Zwf, Glucose-6-phosphate dehydrogenase (COG0364; EC 1.1.1.49): BMF35_RS12870 (WP_047007749.1, 476 aa)
- Pgl, 6-phosphogluconolactonase (COG0363; EC 3.1.1.31): BMF35_RS05645 (WP_047007251.1, 206 aa)
- Rpe, Ribulose-5-phosphate 3-epimerase (COG0036; EC 5.1.3.1): BMF35_RS02805 (WP_047006825.1, 221 aa)
- RpiB, Ribose 5-phosphate isomerase B (COG0698; EC 5.3.1.6): BMF35_RS09180 (WP_047006479.1, 143 aa)
- TktA, Transketolase (COG0021; EC 2.2.1.1): BMF35_RS08805 (WP_047005620.1, 664 aa)
- TalB, Transaldolase (COG0176; EC 2.2.1.2): BMF35_RS01730 (WP_047006660.1, 400 aa), BMF35_RS01760 (WP_047006664.1, 217 aa)
Not found in this genome: Gnd (COG0362), RpiA (COG0120)

Pathway or system: Pentose phosphate pathway.
